Organism: Trochodendron aralioides
Source: MapMan bin assignment (PLAZA 5.0)

Genes assigned to this bin (4):
TAR375G0151 TAR636G1299 TAR623G1652 TAR374G0153

MapMan bin: Vesicle trafficking > endocytic trafficking > Retromer-mediated protein recycling > Retromer complex > component VPS26
Identifier: 22.4.2.1.3
Parent bin: Vesicle trafficking > endocytic trafficking > Retromer-mediated protein recycling > Retromer complex
